A KEGG organism pathway
Organism: Arthrobacter jiangjiafuii (Prokaryotes > Bacteria > Actinomycetota > Arthrobacter)
The steps and any description are KEGG's general ones. This genome's genes are matched to them by orthology.

Reaction sequence 1 (genes listed for only part of it)
1. Acetyl-CoA + Oxaloacetate <=> Citrate. Citrate + CoA <=> Acetyl-CoA + H2O + Oxaloacetate (R00351, EC 2.3.3.1, 2.3.3.5). Catalysed by citrate synthase: KKR91_12920; 2-methylcitrate synthase: KKR91_06225.
2. Citrate <=> cis-Aconitate. Citrate <=> cis-Aconitate + H2O (R01325, EC 4.2.1.3). Catalysed by aconitate hydratase A / 2-methylisocitrate dehydratase: KKR91_06930.
3. cis-Aconitate <=> Isocitrate. Isocitrate <=> cis-Aconitate + H2O (R01900, EC 4.2.1.3). Catalysed by aconitate hydratase A / 2-methylisocitrate dehydratase: KKR91_06930.
4. Isocitrate => Glyoxylate. Isocitrate <=> Succinate + Glyoxylate (R00479, EC 4.1.3.1). Catalysed by isocitrate/methylisocitrate lyase: aceA (KKR91_01705).
5. Acetyl-CoA + Glyoxylate <=> (S)-Malate. (S)-Malate + CoA <=> Acetyl-CoA + H2O + Glyoxylate (R00472, EC 2.3.3.9). Catalysed by malate synthase: aceB (KKR91_01700), aceB (KKR91_16260).
6. (S)-Malate <=> Oxaloacetate. Reaction R00342. No gene is listed for this step.

Further reactions
- Acetyl-CoA => Acetoacetyl-CoA. 2 Acetyl-CoA <=> CoA + Acetoacetyl-CoA (R00238, EC 2.3.1.9). Catalysed by acetyl-CoA C-acetyltransferase: KKR91_09110, KKR91_13570, KKR91_15450.
- Propanoyl-CoA => (S)-Methylmalonyl-CoA. ATP + Propanoyl-CoA + HCO3- <=> ADP + Orthophosphate + (S)-Methylmalonyl-CoA (R01859, EC 6.4.1.3). Catalysed by acetyl-CoA/propionyl-CoA/long-chain acyl-CoA carboxylase, biotin carboxylase, biotin carboxyl carrier protein: KKR91_03450, KKR91_05145; propionyl-CoA/long-chain acyl-CoA carboxylase carboxyl transferase subunit: KKR91_05175.
- 2-Phosphoglycolate => Glycolate. 2-Phosphoglycolate + H2O <=> Glycolate + Orthophosphate (R01334, EC 3.1.3.18). Catalysed by phosphoglycolate phosphatase: KKR91_09410.
- Glycolate + Oxygen <=> Glyoxylate + Hydrogen peroxide (R00475, EC 1.1.3.15). Catalysed by glycolate dehydrogenase FAD-linked subunit: KKR91_02495, KKR91_16155.
- Hydrogen peroxide => Oxygen. 2 Hydrogen peroxide <=> Oxygen + 2 H2O (R00009, EC 1.11.1.6). Catalysed by catalase: KKR91_04280, KKR91_13890, KKR91_16280.
- Glyoxylate + L-Glutamate => 2-Oxoglutarate + Glycine. Glycine + 2-Oxoglutarate <=> Glyoxylate + L-Glutamate (R00372, EC 2.6.1.-). Catalysed by 2-aminoadipate transaminase: KKR91_16310.
- Glyoxylate => Glycine. L-Alanine + Glyoxylate <=> Pyruvate + Glycine (R00369, EC 2.6.1.-). Catalysed by 2-aminoadipate transaminase: KKR91_16310.
- Glycine => L-Serine. 5,10-Methylenetetrahydrofolate + Glycine + H2O <=> Tetrahydrofolate + L-Serine (R00945, EC 2.1.2.1). Catalysed by glycine hydroxymethyltransferase: KKR91_04440, KKR91_16180.
- Glycine => Ammonia. Glycine + Tetrahydrofolate + NAD+ <=> 5,10-Methylenetetrahydrofolate + Ammonia + CO2 + NADH + H+ (R01221, EC 1.4.1.27). Catalysed by glycine cleavage system P protein (glycine dehydrogenase): gcvP (KKR91_16195); dihydrolipoyl dehydrogenase: lpdA (KKR91_06750), lpdA (KKR91_09670); glycine cleavage system T protein (aminomethyltransferase): gcvT (KKR91_16190); glycine cleavage system H protein: gcvH (KKR91_16185).
- Oxalate => Formate. Oxalate <=> Formate + CO2 (R00522, EC 4.1.1.2). Catalysed by oxalate decarboxylase: KKR91_02350.
- 2-Oxoglutarate + Glyoxylate => 2-Hydroxy-3-oxoadipate. 2-Hydroxy-3-oxoadipate + CO2 <=> 2-Oxoglutarate + Glyoxylate (R00474, EC 2.2.1.5). Catalysed by multifunctional 2-oxoglutarate metabolism enzyme: KKR91_12155.
- Glycolate => Glyoxylate. Glycolate + Acceptor <=> Glyoxylate + Reduced acceptor (R00476, EC 1.1.99.14). Catalysed by glycolate dehydrogenase FAD-linked subunit: KKR91_02495, KKR91_16155.
- L-Glutamate => L-Glutamine. ATP + L-Glutamate + Ammonia <=> ADP + Orthophosphate + L-Glutamine (R00253, EC 6.3.1.2). Catalysed by glutamine synthetase: glnA (KKR91_06665), glnA (KKR91_06700).
- D-Glycerate => 2-Phospho-D-glycerate. D-Glycerate + ATP <=> 2-Phospho-D-glycerate + ADP (R08572, EC 2.7.1.165). Catalysed by glycerate 2-kinase: KKR91_00340.
- Acetate => Acetyl-CoA. ATP + Acetate + CoA <=> AMP + Diphosphate + Acetyl-CoA (R00235, EC 6.2.1.1). Catalysed by acetyl-CoA synthetase: acs (KKR91_00890), KKR91_09720, acs (KKR91_14845).
- 4-Hydroxy-2-oxoglutarate <=> Pyruvate + Glyoxylate (R00470, EC 4.1.3.42). Catalysed by 2-dehydro-3-deoxyphosphogluconate aldolase / (4S)-4-hydroxy-2-oxoglutarate aldolase: KKR91_02665, KKR91_03575, KKR91_14110.
- N-Formylderivatives => Formate. Formamide + H2O <=> Formate + Ammonia (R00524, EC 3.5.1.49). Catalysed by formamidase: KKR91_14310.
- N-Formylderivatives => Formate. 10-Formyltetrahydrofolate + H2O <=> Formate + Tetrahydrofolate (R00944, EC 3.5.1.10). Catalysed by formyltetrahydrofolate deformylase: purU (KKR91_04425).
- meso-Tartaric acid <=> 2-Hydroxy-3-oxosuccinate. meso-Tartaric acid + NAD+ <=> 2-Hydroxy-3-oxosuccinate + NADH + H+ (R02545, EC 1.1.1.93). Catalysed by tartrate dehydrogenase/decarboxylase / D-malate dehydrogenase: KKR91_08820.
- (R,R)-Tartaric acid <=> 2-Hydroxy-3-oxosuccinate. (R,R)-Tartaric acid + NAD+ <=> 2-Hydroxy-3-oxosuccinate + NADH + H+ (R06180, EC 1.1.1.93). Catalysed by tartrate dehydrogenase/decarboxylase / D-malate dehydrogenase: KKR91_08820.

Name of this pathway: Glyoxylate and dicarboxylate metabolism - Arthrobacter jiangjiafuii
KEGG pathway ajg00630
Class: Metabolism > Carbohydrate metabolism

Modules complete in this genome
- Glycine cleavage system (M00621)
